Exchange and demand reactions in Deferrisoma camini S3R1
Subsystem of EMBL GEMs Deferrisoma camini S3R1, a genome-scale metabolic model of Deferrisoma camini S3R1. It holds 129 reactions.

Boundary reactions, extracellular space, both ways: D-Glucose; H2O; 2',3'-Cyclic AMP; 2',3'-Cyclic CMP; 2',3'-Cyclic GMP; 2',3'-Cyclic UMP; H+; 2-Phosphoglycolate; L-Leucine; 3-Methylbutanoic acid; L-alanine-D-glutamate-meso-2,6-diaminoheptanedioate; L-Alanine; Chloride; Acetaldehyde; Acetate; Phosphate; Adenosine; Ammonium; Glycine; L-Threonine; L-Arginine; N-Acetyl-D-glucosamine(anhydrous)N-Acetylmuramic acid; Fe3+; L-Lysine; Ornithine; L-Aspartate; Arsenite; Arsenate; Potassium; Methanol; Butanol; Butyrate (n-C4:0); Benzoate; Calcium; N,N'-diacetylchitobiose; Citrate; Magnesium; Mn2+; Co2+; Zinc; Succinate; Formate; Oxalate; CO2; Cu2+; Cu+; O2; L-Glutamate; Cytidine; Deoxyadenosine; Decanoate (n-C10:0); Deoxycytidine; Dodecanoate (n-C12:0); D-Lactate; Deoxyuridine; Anode (oxidized); Anode (reduced); Outer Membrane Cytochrome c type oxidized (high potential); Outer Membrane Cytochrome c reduced (high potential); Phosphoethanolamine KDO(2)-lipid (A); D-Galacturonate; Hexadecanoate (n-C16:0); Hexadecenoate (n-C16:1); Octadecanoate (n-C18:0); Octadecenoate (n-C18:1); Tetradecanoate (n-C14:0); Ethanol; H2; Fe2+; Enterochelin; Fe-enterobactin; D-Fructose; Sn-Glycero-3-phosphoethanolamine; D-Glucuronate; Glycine betaine; Glycerol; 4-Amino-4-deoxy-L-arabinose modified core oligosaccharide lipid A (G. metallireducens, variant 1); 4-Amino-4-deoxy-L-arabinose modified core oligosaccharide lipid A (G. metallireducens, variant 2); Guanosine; Guanine; Hydrogen sulfide; Protoheme; 4-Hydroxyphenylacetate; Hypoxanthine; Hexanoate (n-C6:0); Isobutyrate; Indole 3 acetaldehyde; L-Isoleucine; Indole; Myo-Inositol; KDO(2)-lipid IV(A); KDO(2)-lipid (A); L-Methionine; Molybdate; Undecaprenyl diphosphate; Methanesulfonate; Nicotinamide; Nitrite; Nitrate; Nitric oxide; Uridine; Octanoate (n-C8:0); Phenylacetic acid; Phenol; Propionate (n-C3:0); 1-Propanol; Putrescine; Pyruvate; Sulfate; L-Valine; Spermidine; D-Ribose; Salmochelin-S4-Fe-III; Salmochelin-S4; Sulfur; Thymidine; Toluene; Trehalose; Tetradecenoate (n-C14:1); Undecaprenyl phosphate; Uracil.

Boundary reactions, cytosol, leaves the system: 2-Octaprenyl-6-hydroxyphenol; P-Cresol; 4-Hydroxy-benzyl alcohol; 5'-deoxyribose; Bis-molybdopterin guanine dinucleotide; Lipoate (protein bound); Molybdopterin guanine dinucleotide; Siroheme.